Pyrimidine metabolism - Entomoplasma freundtii
KEGG pathway efr00240
Organism: Entomoplasma freundtii (Prokaryotes > Bacteria > Mycoplasmatota > Entomoplasma)
Derived from the reference map by orthology, which does not show that the pathway is active here.
Class: Metabolism > Nucleotide metabolism

De novo pyrimidine biosynthesis, glutamine (+ PRPP) => UMP (module M00051, partly present)
1) L-Glutamine => Carbamoyl phosphate. Reaction R00575. No gene is listed for this step.
2) Carbamoyl phosphate => N-Carbamoyl-L-aspartate. Carbamoyl phosphate + L-Aspartate <=> Orthophosphate + N-Carbamoyl-L-aspartate (R01397, EC 2.1.3.2). Catalysed by aspartate carbamoyltransferase catalytic subunit: pyrB (EFREU_v1c00980).
3) N-Carbamoyl-L-aspartate <=> (S)-Dihydroorotate. (S)-Dihydroorotate + H2O <=> N-Carbamoyl-L-aspartate (R01993, EC 3.5.2.3). Catalysed by dihydroorotase: pyrC (EFREU_v1c00800), pyrC (EFREU_v1c00990).
4) (S)-Dihydroorotate <=> Orotate. (S)-Dihydroorotate + NAD+ <=> Orotate + H+ + NADH (R01869, EC 1.3.1.14). Catalysed by dihydroorotate dehydrogenase electron transfer subunit: pyrDII (EFREU_v1c01000); dihydroorotate dehydrogenase (NAD+) catalytic subunit: pyrDI (EFREU_v1c01010).
5) Orotate + 5-Phospho-alpha-D-ribose 1-diphosphate <=> Orotidine 5'-phosphate. Orotidine 5'-phosphate + Diphosphate <=> Orotate + 5-Phospho-alpha-D-ribose 1-diphosphate (R01870, EC 2.4.2.10). Catalysed by orotate phosphoribosyltransferase: pyrE (EFREU_v1c01030).
6) Orotidine 5'-phosphate => UMP. Orotidine 5'-phosphate <=> UMP + CO2 (R00965, EC 4.1.1.23). Catalysed by orotidine-5'-phosphate decarboxylase: pyrF (EFREU_v1c01020).

Pyrimidine ribonucleotide biosynthesis, UMP => UDP/UTP,CDP/CTP (module M00052, partly present)
1) UMP <=> UDP. ATP + UMP <=> ADP + UDP (R00158, EC 2.7.4.22). Catalysed by uridylate kinase: pyrH (EFREU_v1c05230).
2) UDP <=> UTP. Reaction R00156. No gene is listed for this step.
3) UTP => CTP. ATP + UTP + Ammonia <=> ADP + Orthophosphate + CTP (R00571, EC 6.3.4.2). Catalysed by CTP synthase: pyrG (EFREU_v1c00850). Alternatively: ATP + UTP + L-Glutamine + H2O <=> ADP + Orthophosphate + CTP + L-Glutamate (R00573, EC 6.3.4.2). Catalysed by CTP synthase: pyrG.
4) CTP <=> CDP. Reaction R00570. No gene is listed for this step.

Further reactions
* UDP => dUDP. dUDP + Thioredoxin disulfide + H2O <=> Thioredoxin + UDP (R02018, EC 1.17.4.1). Catalysed by ribonucleoside-diphosphate reductase alpha chain: nrdA (EFREU_v1c04870).
* dUMP => dTMP. dUMP + 5,10-Methylenetetrahydrofolate <=> Dihydrofolate + dTMP (R02101, EC 2.1.1.45). Catalysed by thymidylate synthase: thyA (EFREU_v1c04650).
* dTMP => dTDP. ATP + dTMP <=> ADP + dTDP (R02094, EC 2.7.4.9). Catalysed by dTMP kinase: tmk (EFREU_v1c07000).
* Uracil => UMP. UMP + Diphosphate <=> Uracil + 5-Phospho-alpha-D-ribose 1-diphosphate (R00966, EC 2.4.2.9). Catalysed by uracil phosphoribosyltransferase: upp (EFREU_v1c06560).
* Uridine => UMP. ATP + Uridine <=> ADP + UMP (R00964, EC 2.7.1.48). Catalysed by uridine kinase: udk (EFREU_v1c02840).
* Uridine => UMP. UTP + Uridine <=> UDP + UMP (R00967). Catalysed by uridine kinase: udk.
* Uridine => UMP. GTP + Uridine <=> GDP + UMP (R00968, EC 2.7.1.48). Catalysed by uridine kinase: udk.
* Uridine => UMP. ITP + Uridine <=> IDP + UMP (R00970). Catalysed by uridine kinase: udk.
* Uridine <=> Uracil. Uridine + Orthophosphate <=> Uracil + alpha-D-Ribose 1-phosphate (R01876, EC 2.4.2.2). Catalysed by pyrimidine-nucleoside phosphorylase: deoA (EFREU_v1c05440).
* Uridine => UMP. dGTP + Uridine <=> dGDP + UMP (R01880). Catalysed by uridine kinase: udk.
* Uridine => UMP. dTTP + Uridine <=> dTDP + UMP (R02097). Catalysed by uridine kinase: udk.
* Uridine => UMP. dCTP + Uridine <=> dCDP + UMP (R02327). Catalysed by uridine kinase: udk.
* Uridine => UMP. dUTP + Uridine <=> dUDP + UMP (R02332). Catalysed by uridine kinase: udk.
* dUMP => dUDP. ATP + dUMP <=> ADP + dUDP (R02098, EC 2.7.4.9). Catalysed by dTMP kinase: tmk.
* Deoxyuridine => dUMP. ATP + Deoxyuridine <=> ADP + dUMP (R02099, EC 2.7.1.21). Catalysed by thymidine kinase: tdk (EFREU_v1c00900).
* Deoxyuridine <=> Uracil. Deoxyuridine + Orthophosphate <=> Uracil + 2-Deoxy-D-ribose 1-phosphate (R02484, EC 2.4.2.2). Catalysed by pyrimidine-nucleoside phosphorylase: deoA.
* Thymidine => dTMP. ATP + Thymidine <=> ADP + dTMP (R01567, EC 2.7.1.21). Catalysed by thymidine kinase: tdk.
* Thymidine <=> Thymine + 2-Deoxy-D-ribose 1-phosphate. Thymidine + Orthophosphate <=> Thymine + 2-Deoxy-D-ribose 1-phosphate (R01570, EC 2.4.2.2). Catalysed by pyrimidine-nucleoside phosphorylase: deoA.
* Cytosine <=> Cytidine. Cytidine + Orthophosphate <=> Cytosine + alpha-D-Ribose 1-phosphate (R02296, EC 2.4.2.2). Catalysed by pyrimidine-nucleoside phosphorylase: deoA.
* Cytidine => CMP. ATP + Cytidine <=> ADP + CMP (R00513, EC 2.7.1.48). Catalysed by uridine kinase: udk.
* Cytidine => CMP. UTP + Cytidine <=> UDP + CMP (R00516). Catalysed by uridine kinase: udk.
* CMP <=> CDP. ATP + CMP <=> ADP + CDP (R00512, EC 2.7.4.25). Catalysed by CMP/dCMP kinase: cmk (EFREU_v1c05520).
* CDP => dCDP. dCDP + Thioredoxin disulfide + H2O <=> Thioredoxin + CDP (R02024, EC 1.17.4.1). Catalysed by ribonucleoside-diphosphate reductase alpha chain: nrdA.
* dCMP => dUMP. dCMP + H2O <=> dUMP + Ammonia (R01663, EC 3.5.4.12). Catalysed by dCMP deaminase: comEB (EFREU_v1c04790).
* Deoxycytidine => dCMP. ATP + Deoxycytidine <=> ADP + dCMP (R01666, EC 2.7.1.74). Catalysed by deoxyadenosine/deoxycytidine kinase: EFREU_v1c04350.
* dCMP <=> dCDP. ATP + dCMP <=> ADP + dCDP (R01665, EC 2.7.4.25). Catalysed by CMP/dCMP kinase: cmk.
* Cytidine => CMP. GTP + Cytidine <=> GDP + CMP (R00517, EC 2.7.1.48). Catalysed by uridine kinase: udk.
* Cytidine => CMP. dATP + Cytidine <=> dADP + CMP (R01548). Catalysed by uridine kinase: udk.
* Cytidine => CMP. dGTP + Cytidine <=> dGDP + CMP (R02091). Catalysed by uridine kinase: udk.
* Cytidine => CMP. dCTP + Cytidine <=> dCDP + CMP (R02371). Catalysed by uridine kinase: udk.
* Cytidine => CMP. dUTP + Cytidine <=> dUDP + CMP (R02372). Catalysed by uridine kinase: udk.
* 2',3'-Cyclic UMP => 3'-UMP. 2',3'-Cyclic UMP + H2O <=> 3'-UMP (R03538, EC 3.1.4.16). Catalysed by 2',3'-cyclic-nucleotide 2'-phosphodiesterase: EFREU_v1c02160.
* 2',3'-Cyclic CMP => 3'-CMP. 2',3'-Cyclic CMP + H2O <=> 3'-CMP (R03929, EC 3.1.4.16). Catalysed by 2',3'-cyclic-nucleotide 2'-phosphodiesterase: EFREU_v1c02160.
